Organism: Azospira oryzae PS, genome GCF_000236665.1 (Betaproteobacteria); 5 of 18 orthologous groups of one pathway present.

- VirB4, Type IV secretion system ATPase VirB4 (COG3451): DSUI_RS12560 (WP_014237609.1, 863 aa)
- VirB9, Type IV secretion/DNA transfer system protein VirB9/TraO/TrbG/CagX (COG3504): DSUI_RS12625 (WP_014237618.1, 328 aa), DSUI_RS18300 (WP_083833974.1, 285 aa)
- VirB10, Type IV secretion/DNA transfer system protein VirB10/TraF (COG2948): DSUI_RS18295 (WP_014237619.1, 441 aa)
- VirD4, Type IV secretion/DNA transfer system ATPase VirD4/TraG/TraD (COG3505): DSUI_RS12540 (WP_014237604.1, 697 aa)
- TrbF, Type IV secretion/DNA transfer system protein TrbF, VirB8/TrbF family (COG3701): DSUI_RS12620 (WP_014237617.1, 234 aa)
Not found in this genome: VirB1 (COG6031), VirB2 (COG3838), VirB3 (COG3702), VirB5 (COG6032), VirB6 (COG3704), VirB7 (COG6033), VirB8 (COG3736), VirB11 (COG0630), VirD2 (COG3843), VirJ (COG3946), TraF (COG4959), TrbD (COG5268), TrbL (COG3846)

Pathway or system: Type IV secretion system.
